# Sulfur relay system - Aspergillus puulaauensis
KEGG pathway apuu04122
Organism: Aspergillus puulaauensis (Eukaryotes > Fungi > Ascomycetes > Eurotiomycetes)
Genes are placed on KEGG's reference pathway by orthology. The organism may not use every step.
Class: Genetic Information Processing > Folding, sorting and degradation

Interactions and regulation (reference wiring, genes placed by orthology):
NFS1 activates APUU_31430A [TST].
APUU_31430A [TST] activates UBA4.
NCS6 activates NCS2.
NFS1 activates UBA4.
URM1 activates UBA4 and ASPF3/APUU_10426A [AHP1].
MOCS2 binds UBA4.

Genes:
APUU_31430A: uncharacterized protein [K01011; EC 2.8.1.1, 2.8.1.2]
MOCS2 (APUU_31038S): molybdopterin synthase catalytic subunit [K03635; EC 2.8.1.12]
APUU_50845S: uncharacterized protein [K03639; EC 4.1.99.22]
NFS1 (APUU_30230S): cysteine desulfurase [K04487; EC 2.8.1.7]
UBA4 (APUU_20668S): urmylation protein [K11996; EC 2.7.7.80, 2.8.1.11]
URM1 (APUU_10776S): ubiquitin-like modifier 1 [K12161]
NCS6 (APUU_11602S): cytoplasmic tRNA 2-thiolation protein 1 [K14168; EC 2.7.7.-]
NCS2 (APUU_12102S): cytoplasmic tRNA 2-thiolation protein 2 [K14169]
APUU_10426A: uncharacterized protein [K14171; EC 1.11.1.24]
ASPF3 (APUU_41478A): peroxiredoxin Asp F3 [K14171; EC 1.11.1.24]
